AGORA2 Campylobacter hominis ATCC BAA 381, a genome-scale metabolic model of Campylobacter hominis ATCC BAA 381: subsystems with one or two reactions

Aminobenzoate degradation
1. 4-Nitrophenyl phosphate phosphohydrolase (4NTPPH2), EC 3.1.3.1, 3.1.3.2, 3.1.3.41
   4-nitrophenyl phosphate(2-) + H2O → H+ + phosphate + 4-Hydroxynitrobenzene, p-Nitrophenol  (cytosol)
   Genes: 6666666.58932.peg.227 or 6666666.58932.peg.1427
2. Acylamide aminohydrolase (BZAMAH), EC 3.5.1.4
   Benzamide + H2O → benzoate + Ammonium  (cytosol)
   Genes: 6666666.58932.peg.1758 or 6666666.58932.peg.1118

Purine catabolism
1. 5aizc decarboxylase (5AIZCDC), EC 4.1.1.21
   5-amino-1-(5-phospho-D-ribosyl)imidazole-4-carboxylate + H+ → 5-amino-1-(5-phospho-D-ribosyl)imidazole + CO2  (cytosol)
   Genes: 6666666.58932.peg.1481
2. Xanthine phosphoribosyltransferase, reversible (XPPTr), EC 2.4.2.22, 2.4.2.8
   Diphosphate + Xanthosine 5-phosphate ⇌ 5-Phospho-alpha-D-ribose 1-diphosphate + Xanthine  (cytosol)
   Genes: 6666666.58932.peg.828

Fatty acid oxidation
1. Acetyl Coenzyme A Acp Transacylase (ACOATA), EC 2.3.1.38
   acyl carrier protein + Acetyl-CoA ⇌ Acetyl-ACP + CoA  (cytosol)
   Genes: 6666666.58932.peg.1473 and 6666666.58932.peg.232
2. Malonyl Coenzyme A-Acp Transacylase (MCOATA), EC 2.3.1.85
   acyl carrier protein + Malonyl-CoA ⇌ CoA + Malonyl-[acyl-carrier protein]  (cytosol)
   Genes: 6666666.58932.peg.697

Nucleotide salvage pathway
1. Adenine Phosphoribosyltransferase (ADPT), EC 2.4.2.7, 2.4.2.8
   Adenine + 5-Phospho-alpha-D-ribose 1-diphosphate → AMP + Diphosphate  (cytosol)
   Genes: 6666666.58932.peg.1038
2. Guanine Phosphoribosyltransferase (GUAPRT), EC 2.4.2.22, 2.4.2.7, 2.4.2.8
   Guanine + 5-Phospho-alpha-D-ribose 1-diphosphate → GMP + Diphosphate  (cytosol)
   Genes: 6666666.58932.peg.828

Glutathione metabolism
1. Alanyl Aminopeptidase (Cys-Gly) (AMPTASECG), EC 3.4.11.1, 3.4.11.2, 3.4.11.23, 3.4.13.-, 3.4.13.18
   L-cysteinylglycine + H2O → L-cysteine + Glycine  (cytosol)
   Genes: 6666666.58932.peg.1203 or 6666666.58932.peg.805 or 6666666.58932.peg.105 or 6666666.58932.peg.1040
2. Gamma-glutamyltransferase (GGTA), EC 2.3.2.2
   L-cysteinylglycine + L-glutamate → Reduced glutathione + H2O  (cytosol)

Beta-alanine metabolism
1. Aspartate 1-Decarboxylase (ASP1DC), EC 4.1.1.11, 4.1.1.15
   L-aspartate + H+ → beta-alanine + CO2  (cytosol)
   Genes: 360107.7.193.peg

Transport, extracellular
1. Benzamide diffusion extracellular to periplasm (BZAMtex)
   Benzamide [extracellular space] ⇌ Benzamide [periplasm]

Drug metabolism
1. Cytochrome Cbb3 oxidase (Ubiquinol), periplasmatic (CCOuqpp)
   4 H+ [cytosol] + 0.5 O2 [cytosol] + Ubiquinol-8 [cytosol] → H2O [cytosol] + 4 H+ [periplasm] + Ubiquinone-8 [cytosol]

Fructose and mannose metabolism
1. D-Fructose 1-Phosphate D-Glyceraldehyde-3-Phosphate-Lyase (FBA2), EC 4.1.2.13
   D-Fructose 1-phosphate ⇌ Dihydroxyacetone phosphate + D-Glyceraldehyde  (cytosol)
   Genes: 6666666.58932.peg.1213 or 6666666.58932.peg.1717
2. Phosphomannomutase (PMANM), EC 5.4.2.8
   D-Mannose 1-phosphate ⇌ D-Mannose 6-phosphate  (cytosol)
   Genes: 6666666.58932.peg.1754 or 6666666.58932.peg.423

Nucleotide sugar metabolism
1. Glucose-1-Phosphate Thymidylyltransferase (G1PTT), EC 2.7.7.24
   dTTP + D-Glucose 1-phosphate + H+ → dTDP-glucose(2-) + Diphosphate  (cytosol)
2. DTDPglucose 4, 6-Dehydratase (TDPGDH), EC 4.2.1.46
   dTDP-glucose(2-) → dTDP-4-dehydro-6-deoxy-alpha-D-glucose(2-) + H2O  (cytosol)

Galactose metabolism
1. UTP-Glucose-1-Phosphate Uridylyltransferase (GALU), EC 2.7.7.9
   D-Glucose 1-phosphate + H+ + UTP ⇌ Diphosphate + UDPglucose  (cytosol)
   Genes: 6666666.58932.peg.524
2. UDPglucose 4-Epimerase (UDPG4E), EC 5.1.3.2
   UDPglucose ⇌ UDP-D-galactose(2-)  (cytosol)
   Genes: 6666666.58932.peg.782

tRNA Charging
1. glutamyl-tRNA reductase (GLUTRR), EC 1.2.1.70
   L-Glutamyl-tRNA(Glu) + H+ + NADPH → L-Glutamate 1-semialdehyde + NADP+ + tRNA (Glu)  (cytosol)
   Genes: 6666666.58932.peg.892
2. Glutamyl-tRNA synthetase (GLUTRS), EC 6.1.1.17
   ATP + L-glutamate + tRNA (Glu) → AMP + L-Glutamyl-tRNA(Glu) + Diphosphate  (cytosol)
   Genes: 6666666.58932.peg.112

Miscellaneous
1. Carboxylic Acid Dissociation (H2CO3D), EC 4.2.1.1
   CO2 + H2O ⇌ H+ + Bicarbonate  (cytosol)
   Genes: 6666666.58932.peg.15

Naphthalene degradation
1. Spore photoproduct lyase (EC 4.1.99.-) (NP2MSUCCS)
   2-Methylnaphthalene + Fumarate → Naphthyl-2-methyl-succinic acid  (cytosol)
   Genes: 6666666.58932.peg.77

Pyrimidine catabolism
1. 5-Nucleotidase (dUMP) (NTD1), EC 3.1.3.5, 3.1.3.89
   dUMP + H2O → Deoxyuridine + phosphate  (cytosol)
   Genes: 6666666.58932.peg.1306
2. 5-Nucleotidase (CMP) (NTD4), EC 3.1.3.5, 3.1.3.91
   CMP + H2O → Cytidine + phosphate  (cytosol)

Oxidative phosphorylation
1. Inorganic Diphosphatase (PPA), EC 3.6.1.1
   H2O + Diphosphate → H+ + 2 phosphate  (cytosol)
   Genes: 6666666.58932.peg.297

Others
1. NADPH protein-disulfide oxidoreductase (PRODTHLOX)
   NADP+ + Protein dithiol ⇌ H+ + NADPH + Protein disulfide  (cytosol)
   Genes: 6666666.58932.peg.975
2. Peptide-methionine thioredoxin-disulfide S-oxidoreductase (TRDOXOX)
   H2O + Peptide-L-methionine + Oxidized thioredoxin ⇌ Peptide-L-methionine (R)-S-oxide + Reduced thioredoxin  (cytosol)
   Genes: 6666666.58932.peg.1079

Biosynthesis of siderophore group nonribosomal peptides
1. Isochorismate pyruvate-lyase (salicylate-forming) (SALCS2), EC 4.1.99.-
   Isochorismate → Pyruvate + Salicylic acid, o-Hydroxybenzoic acid  (cytosol)
   Genes: 6666666.58932.peg.77

Selenoamino acid metabolism
1. Selenophosphate Synthase (SELNPS), EC 2.7.9.3
   ATP + H2O + Selenide → AMP + phosphate + Selenophosphate  (cytosol)
   Genes: 6666666.58932.peg.1743

ROS detoxification
1. Superoxide Dismutase (SPODM), EC 1.15.1.1
   2 H+ + 2 superoxide → Hydrogen peroxide + O2  (cytosol)
   Genes: 6666666.58932.peg.367
2. hydrogen peroxide reductase (thioredoxin) (THIORDXi), EC 1.11.1.7
   Hydrogen peroxide + Reduced thioredoxin → 2 H2O + Oxidized thioredoxin  (cytosol)
   Genes: 6666666.58932.peg.217

Zeatin biosynthesis
1. Thiazole tautomerase (TenI) (THZT)
   2-[(2R,5Z)-2-Carboxy-4-methylthiazol-5(2H)-ylidene]ethyl phosphate ⇌ 4-Methyl-5-[2-(phosphonooxy)ethyl]-1,3-thiazole-2-carboxylate  (cytosol)
   Genes: 360107.7.1129_3.peg

Sulfur metabolism
1. Thioredoxin reductase (EC 1.8.1.9) (TRDRr)
   H+ + NADPH + Oxidized thioredoxin ⇌ NADP+ + Reduced thioredoxin  (cytosol)
   Genes: 6666666.58932.peg.1313 or 6666666.58932.peg.216